PSME_00047211 targets
Pseudotsuga menziesii, PlantRegMap

Method: promoter scan with the factor's binding motif, no further support

Genes with the motif in their promoter (758):
PSME_00047918, PSME_00010918, PSME_00055574, PSME_00016552, PSME_00035117, PSME_00034298, PSME_00009115, PSME_00051262, PSME_00004693, PSME_00021377, PSME_00039923, PSME_00049580, PSME_00049861, PSME_00051620, PSME_00006212, PSME_00040417, PSME_00028799, PSME_00000413, PSME_00041683, PSME_00045065, PSME_00047484, PSME_00030703, PSME_00011639, PSME_00006110, PSME_00001779,
PSME_00010276, PSME_00032790, PSME_00042041, PSME_00014529, PSME_00036834, PSME_00046926, PSME_00037412, PSME_00054369, PSME_00013834, PSME_00034436, PSME_00020685, PSME_00008672, PSME_00051408, PSME_00020346, PSME_00001432, PSME_00029325, PSME_00008890, PSME_00006834, PSME_00045129, PSME_00004618, PSME_00023699, PSME_00009273, PSME_00011105, PSME_00008920, PSME_00011659,
PSME_00015948, PSME_00034588, PSME_00030431, PSME_00053778, PSME_00019004, PSME_00053376, PSME_00035233, PSME_00030472, PSME_00056683, PSME_00043162, PSME_00009803, PSME_00030470, PSME_00050130, PSME_00024430, PSME_00041749, PSME_00027150, PSME_00025285, PSME_00052963, PSME_00008690, PSME_00048750, PSME_00033648, PSME_00027013, PSME_00021376, PSME_00015926, PSME_00005370,
PSME_00041316, PSME_00043971, PSME_00005114, PSME_00015205, PSME_00016596, PSME_00033673, PSME_00008480, PSME_00052639, PSME_00028921, PSME_00038821, PSME_00008908, PSME_00054363, PSME_00023908, PSME_00007119, PSME_00029496, PSME_00055583, PSME_00029055, PSME_00028953, PSME_00009430, PSME_00018427, PSME_00018594, PSME_00026521, PSME_00008864, PSME_00056304, PSME_00005116,
PSME_00010354, PSME_00039672, PSME_00008377, PSME_00041791, PSME_00011439, PSME_00018997, PSME_00010923, PSME_00018919, PSME_00056756, PSME_00036493, PSME_00045696, PSME_00028624, PSME_00019561, PSME_00016853, PSME_00033009, PSME_00046013, PSME_00044997, PSME_00045881, PSME_00026662, PSME_00001792, PSME_00039032, PSME_00031866, PSME_00033987, PSME_00043585, PSME_00011172,
PSME_00008856, PSME_00047448, PSME_00046844, PSME_00020149, PSME_00050651, PSME_00031582, PSME_00034192, PSME_00003841, PSME_00015732, PSME_00044693, PSME_00047817, PSME_00013889, PSME_00007121, PSME_00050643, PSME_00048407, PSME_00005776, PSME_00037254, PSME_00050182, PSME_00031677, PSME_00027381, PSME_00020352, PSME_00005133, PSME_00000447, PSME_00007291, PSME_00055110,
PSME_00012084, PSME_00029330, PSME_00002629, PSME_00026863, PSME_00001749, PSME_00015077, PSME_00000245, PSME_00044718, PSME_00008850, PSME_00001137, PSME_00050705, PSME_00002741, PSME_00054728, PSME_00030554, PSME_00023599, PSME_00017740, PSME_00033962, PSME_00003921, PSME_00043338, PSME_00003662, PSME_00023074, PSME_00047399, PSME_00048148, PSME_00026424, PSME_00053877,
PSME_00027222, PSME_00003583, PSME_00009384, PSME_00033683, PSME_00036651, PSME_00012799, PSME_00041472, PSME_00039260, PSME_00052360, PSME_00025661, PSME_00007896, PSME_00054999, PSME_00000757, PSME_00022277, PSME_00026222, PSME_00032112, PSME_00022827, PSME_00043642, PSME_00034624, PSME_00046832, PSME_00030930, PSME_00018790, PSME_00027102, PSME_00007807, PSME_00032266,
PSME_00029392, PSME_00027187, PSME_00024362, PSME_00022157, PSME_00035091, PSME_00003749, PSME_00010422, PSME_00035574, PSME_00041697, PSME_00030752, PSME_00004348, PSME_00025699, PSME_00037862, PSME_00000411, PSME_00024305, PSME_00040474, PSME_00003474, PSME_00050122, PSME_00045904, PSME_00025751, PSME_00039731, PSME_00052368, PSME_00045176, PSME_00023191, PSME_00027848,
PSME_00018397, PSME_00037357, PSME_00050872, PSME_00016122, PSME_00015931, PSME_00024229, PSME_00045613, PSME_00029567, PSME_00028525, PSME_00035539, PSME_00026332, PSME_00054656, PSME_00039041, PSME_00016797, PSME_00010686, PSME_00053043, PSME_00017410, PSME_00033557, PSME_00006797, PSME_00034019, PSME_00005530, PSME_00040564, PSME_00025992, PSME_00054824, PSME_00029736,
PSME_00038196, PSME_00003602, PSME_00043938, PSME_00034321, PSME_00000596, PSME_00045520, PSME_00001693, PSME_00026389, PSME_00027586, PSME_00021306, PSME_00045143, PSME_00001178, PSME_00046751, PSME_00050654, PSME_00002096, PSME_00055512, PSME_00040971, PSME_00038342, PSME_00051868, PSME_00051784, PSME_00049145, PSME_00031555, PSME_00012413, PSME_00020430, PSME_00028011,
PSME_00015730, PSME_00052994, PSME_00049481, PSME_00056214, PSME_00042758, PSME_00053328, PSME_00011067, PSME_00039499, PSME_00017836, PSME_00009544, PSME_00024636, PSME_00021293, PSME_00047872, PSME_00044862, PSME_00038727, PSME_00055047, PSME_00055272, PSME_00000105, PSME_00040148, PSME_00014655, PSME_00028077, PSME_00032633, PSME_00041556, PSME_00048344, PSME_00032899,
PSME_00026089, PSME_00031798, PSME_00013623, PSME_00055541, PSME_00056412, PSME_00005361, PSME_00023513, PSME_00020967, PSME_00001630, PSME_00010050, PSME_00042815, PSME_00013516, PSME_00021620, PSME_00000551, PSME_00010790, PSME_00056589, PSME_00036362, PSME_00016292, PSME_00042449, PSME_00031962, PSME_00016484, PSME_00044844, PSME_00026002, PSME_00026932, PSME_00017467,
PSME_00010178, PSME_00053398, PSME_00004875, PSME_00054798, PSME_00056268, PSME_00037933, PSME_00014157, PSME_00028939, PSME_00026075, PSME_00009068, PSME_00012912, PSME_00038868, PSME_00028312, PSME_00003663, PSME_00027811, PSME_00031906, PSME_00036911, PSME_00023769, PSME_00051973, PSME_00015429, PSME_00022359, PSME_00007663, PSME_00024106, PSME_00017627, PSME_00034416,
PSME_00003863, PSME_00006047, PSME_00021286, PSME_00006574, PSME_00012388, PSME_00052786, PSME_00052727, PSME_00003585, PSME_00043378, PSME_00036657, PSME_00047656, PSME_00021355, PSME_00051044, PSME_00049358, PSME_00039748, PSME_00006971, PSME_00002419, PSME_00039272, PSME_00027892, PSME_00051319, PSME_00037888, PSME_00017974, PSME_00013424, PSME_00006394, PSME_00052136,
PSME_00047678, PSME_00037225, PSME_00023258, PSME_00005952, PSME_00005933, PSME_00028318, PSME_00009434, PSME_00053441, PSME_00033945, PSME_00035286, PSME_00006317, PSME_00050138, PSME_00007404, PSME_00035101, PSME_00048155, PSME_00020851, PSME_00010451, PSME_00056766, PSME_00011799, PSME_00012636, PSME_00005493, PSME_00039982, PSME_00023663, PSME_00018509, PSME_00055281,
PSME_00006070, PSME_00006289, PSME_00004384, PSME_00039526, PSME_00028626, PSME_00025170, PSME_00009659, PSME_00047669, PSME_00032174, PSME_00027954, PSME_00014272, PSME_00054306, PSME_00012073, PSME_00016911, PSME_00024545, PSME_00015892, PSME_00015684, PSME_00017680, PSME_00026918, PSME_00046848, PSME_00040912, PSME_00027127, PSME_00032612, PSME_00009278, PSME_00029034,
PSME_00003181, PSME_00040205, PSME_00045078, PSME_00035693, PSME_00007363, PSME_00024899, PSME_00023189, PSME_00029778, PSME_00010591, PSME_00049830, PSME_00006706, PSME_00027589, PSME_00057090, PSME_00017101, PSME_00051893, PSME_00026978, PSME_00054056, PSME_00016550, PSME_00029423, PSME_00011095, PSME_00005053, PSME_00009400, PSME_00021231, PSME_00029331, PSME_00004916,
PSME_00040070, PSME_00043220, PSME_00033764, PSME_00055540, PSME_00052932, PSME_00041681, PSME_00022477, PSME_00037947, PSME_00024457, PSME_00026710, PSME_00056628, PSME_00008177, PSME_00005599, PSME_00030356, PSME_00020324, PSME_00005551, PSME_00038503, PSME_00029918, PSME_00003000, PSME_00033503, PSME_00017870, PSME_00011658, PSME_00006273, PSME_00038380, PSME_00005683,
PSME_00031287, PSME_00048529, PSME_00017688, PSME_00009261, PSME_00056195, PSME_00030932, PSME_00017113, PSME_00038584, PSME_00009913, PSME_00000391, PSME_00018130, PSME_00039313, PSME_00015515, PSME_00049084, PSME_00054904, PSME_00001911, PSME_00000567, PSME_00000657, PSME_00029440, PSME_00055266, PSME_00049305, PSME_00045133, PSME_00024561, PSME_00035156, PSME_00053847,
PSME_00051416, PSME_00034325, PSME_00025697, PSME_00007384, PSME_00027344, PSME_00022280, PSME_00019947, PSME_00016701, PSME_00026394, PSME_00055596, PSME_00055935, PSME_00037752, PSME_00003780, PSME_00045949, PSME_00047525, PSME_00050538, PSME_00026291, PSME_00044278, PSME_00036830, PSME_00004058, PSME_00032524, PSME_00002997, PSME_00007283, PSME_00012216, PSME_00037114,
PSME_00018946, PSME_00007727, PSME_00042299, PSME_00031578, PSME_00038613, PSME_00006133, PSME_00040780, PSME_00021867, PSME_00048029, PSME_00041798, PSME_00035513, PSME_00030358, PSME_00031227, PSME_00049011, PSME_00017964, PSME_00014846, PSME_00043411, PSME_00002838, PSME_00026129, PSME_00049615, PSME_00012212, PSME_00036022, PSME_00003788, PSME_00043746, PSME_00053835,
PSME_00029311, PSME_00009285, PSME_00009480, PSME_00006045, PSME_00041868, PSME_00026485, PSME_00026488, PSME_00014727, PSME_00034720, PSME_00046016, PSME_00017365, PSME_00003827, PSME_00040383, PSME_00010810, PSME_00023399, PSME_00053816, PSME_00011103, PSME_00047175, PSME_00032683, PSME_00038098, PSME_00006798, PSME_00019168, PSME_00010107, PSME_00009939, PSME_00029777,
PSME_00052199, PSME_00026627, PSME_00029805, PSME_00046720, PSME_00054271, PSME_00020686, PSME_00049010, PSME_00003816, PSME_00002987, PSME_00048384, PSME_00001426, PSME_00040149, PSME_00057257, PSME_00009085, PSME_00013303, PSME_00013339, PSME_00010650, PSME_00055944, PSME_00017663, PSME_00031835, PSME_00004657, PSME_00022125, PSME_00047052, PSME_00034032, PSME_00024410,
PSME_00044654, PSME_00011750, PSME_00003587, PSME_00019166, PSME_00017972, PSME_00009579, PSME_00023296, PSME_00037362, PSME_00053228, PSME_00007123, PSME_00011413, PSME_00044624, PSME_00021976, PSME_00007482, PSME_00017257, PSME_00055227, PSME_00004338, PSME_00016348, PSME_00001244, PSME_00004674, PSME_00018539, PSME_00052713, PSME_00010615, PSME_00002464, PSME_00038199,
PSME_00049608, PSME_00040732, PSME_00002654, PSME_00039795, PSME_00015443, PSME_00027022, PSME_00032142, PSME_00050916, PSME_00029313, PSME_00024527, PSME_00019811, PSME_00005847, PSME_00014637, PSME_00018412, PSME_00004842, PSME_00004015, PSME_00009818, PSME_00051130, PSME_00033986, PSME_00036008, PSME_00048969, PSME_00045529, PSME_00053919, PSME_00027103, PSME_00056012,
PSME_00003418, PSME_00041120, PSME_00030137, PSME_00013427, PSME_00055494, PSME_00006414, PSME_00048689, PSME_00009637, PSME_00012802, PSME_00033866, PSME_00016826, PSME_00007112, PSME_00005542, PSME_00007221, PSME_00007532, PSME_00011556, PSME_00009055, PSME_00004258, PSME_00005210, PSME_00045180, PSME_00052327, PSME_00034125, PSME_00005687, PSME_00040898, PSME_00038485,
PSME_00014486, PSME_00005818, PSME_00018789, PSME_00021360, PSME_00046619, PSME_00021930, PSME_00023988, PSME_00002790, PSME_00055962, PSME_00020945, PSME_00028478, PSME_00034410, PSME_00047704, PSME_00008562, PSME_00056272, PSME_00046721, PSME_00043087, PSME_00028805, PSME_00002258, PSME_00057231, PSME_00010047, PSME_00007143, PSME_00031892, PSME_00057201, PSME_00008147,
PSME_00006626, PSME_00010335, PSME_00041484, PSME_00009997, PSME_00005058, PSME_00008400, PSME_00020661, PSME_00007555, PSME_00000227, PSME_00027678, PSME_00055053, PSME_00017256, PSME_00014255, PSME_00033139, PSME_00014423, PSME_00019579, PSME_00009969, PSME_00009658, PSME_00013302, PSME_00009104, PSME_00038542, PSME_00029669, PSME_00022382, PSME_00034315, PSME_00040357,
PSME_00047497, PSME_00050900, PSME_00051470, PSME_00017911, PSME_00005983, PSME_00002796, PSME_00017811, PSME_00004830, PSME_00055445, PSME_00032102, PSME_00000871, PSME_00019077, PSME_00054147, PSME_00021195, PSME_00046179, PSME_00019698, PSME_00004062, PSME_00014312, PSME_00055303, PSME_00029755, PSME_00021790, PSME_00005635, PSME_00004870, PSME_00014779, PSME_00040760,
PSME_00017779, PSME_00023251, PSME_00015308, PSME_00015474, PSME_00043522, PSME_00033381, PSME_00003802, PSME_00045011
